Organism: Aneurinibacillus danicus. Proteins placed by automatic annotation (unreviewed entries).

Sub-pathway: 5-aminolevulinate from L-glutamyl-tRNA(Glu)
Step 1 of 2: glutamyl-tRNA reductase (EC 1.2.1.70). Genes: hemA (ADA01nite_04610, A0A511V4J0)
  (S)-4-amino-5-oxopentanoate + tRNA(Glu) + NADP(+) = L-glutamyl-tRNA(Glu) + NADPH + H(+) [RHEA:12344]
Step 2 of 2: glutamate-1-semialdehyde 2,1-aminomutase (EC 5.4.3.8). Genes: hemL2 (ADA01nite_04660, A0A511V269), hemL1 (ADA01nite_38250, A0A511VBS2)
  (S)-4-amino-5-oxopentanoate = 5-aminolevulinate [RHEA:14265]

Sub-pathway: coproporphyrinogen-III from 5-aminolevulinate
Step 1 of 4: porphobilinogen synthase (EC 4.2.1.24). Genes: hemB (ADA01nite_04650, A0A511V280)
  2 5-aminolevulinate = porphobilinogen + 2 H2O + H(+) [RHEA:24064]
Step 3 of 4: uroporphyrinogen-III synthase (EC 4.2.1.75). Genes: ADA01nite_04640 (A0A511V290)
  hydroxymethylbilane = uroporphyrinogen III + H2O [RHEA:18965]
Step 4 of 4: uroporphyrinogen decarboxylase (EC 4.1.1.37). Genes: hemE (ADA01nite_20970, A0A511V6P7)
  uroporphyrinogen III + 4 H(+) = coproporphyrinogen III + 4 CO2 [RHEA:19865]

Pathway: protoporphyrin-IX biosynthesis (porphyrin-containing compound metabolism) in Aneurinibacillus danicus.
